L-phenylalanine biosynthesis in Streptomyces calidiresistens

Class: Amino-acid biosynthesis. Proteins placed by automatic annotation (unreviewed entries).

Sub-pathway: phenylpyruvate from prephenate
Step 1 of 1: prephenate dehydratase (EC 4.2.1.51). Genes: pheA (FOE67_07120, A0A7W3T1V7)
  prephenate + H(+) = 3-phenylpyruvate + CO2 + H2O [RHEA:21648]
